Mismatch repair - Entomospira nematocerorum
KEGG pathway enem03430
Organism: Entomospira nematocerorum (Prokaryotes > Bacteria > Spirochaetota > Entomospira)
The steps and any description are KEGG's general ones. This genome's genes are matched to them by orthology.
Only part of this genome's gene assignments is listed here.
Class: Genetic Information Processing > Replication and repair

DNA mismatch repair (MMR) is a highly conserved biological pathway that plays a key role in maintaining genomic stability. MMR corrects DNA mismatches generated during DNA replication, thereby preventing mutations from becoming permanent in dividing cells. MMR also suppresses homologous recombination and was recently shown to play a role in DNA damage signaling. Defects in MMR are associated with genome-wide instability, predisposition to certain types of cancer including HNPCC, resistance to certain chemotherapeutic agents, and abnormalities in meiosis and sterility in mammalian systems. The Escherichia coli MMR pathway has been extensively studied and is well characterized. In E. coli, the mismatch-activated MutS-MutL-ATP complex licenses MutH to incise the nearest unmethylated GATC sequence. UvrD and an exonuclease generate a gap. This gap is filled by pol III and DNA ligase. The GATC sites are then methylated by Dam. Several human MMR proteins have been identified based on their homology to E. coli MMR proteins. These include human homologs of MutS and MutL. Although E. coli MutS and MutL proteins are homodimers, human MutS and MutL homologs are heterodimers. The role of hemimethylated dGATC sites as a signal for strand discrimination is not conserved from E. coli to human. Human MMR is presumed to be nick-directed in vivo, and is thought to discriminate daughter and template strands using a strand-specific nick.

## Genes
* dnaE (PVA44_05470): DNA polymerase III subunit alpha [K02337; EC 2.7.7.7]
* dnaN (PVA44_02430): DNA polymerase III subunit beta [K02338; EC 2.7.7.7]
* holA (PVA44_03165): DNA polymerase III subunit delta [K02340; EC 2.7.7.7]
* ssb (PVA44_00415): single-strand DNA-binding protein [K03111]
* mutS (PVA44_06310): DNA mismatch repair protein MutS [K03555]
* mutL (PVA44_03650): DNA mismatch repair protein MutL [K03572]
* PVA44_04105: ATP-dependent helicase [K03657; EC 5.6.2.4]
* PVA44_06330: DHH family phosphoesterase [K07462; EC 3.1.-.-]
